Oxidoreductases: acting on a sulfur group of donors (EC 1.8) in the metabolic network rhea_PSEPK of Pseudomonas putida (strain ATCC 47054 / DSM 6125 / CFBP 8728 / NCIMB 11950 / KT2440)

- peptide-methionine (S)-S-oxide reductase: [thioredoxin]-dithiol + L-methionyl-(S)-S-oxide-[protein] <=> [thioredoxin]-disulfide + L-methionyl-[protein] + H2O [generic compartment 1]. Genes: PP_0336. EC 1.8.4.11
- peptide-methionine (S)-S-oxide reductase: [thioredoxin]-dithiol + L-methionine (S)-S-oxide <=> [thioredoxin]-disulfide + L-methionine + H2O [generic compartment 1]. Genes: PP_0336. EC 1.8.4.11
- peptide-methionine (R)-S-oxide reductase: [thioredoxin]-dithiol + L-methionyl-(R)-S-oxide-[protein] <=> [thioredoxin]-disulfide + L-methionyl-[protein] + H2O [generic compartment 1]. Genes: PP_1873. EC 1.8.4.12
